Tartrate degradation in Aquabacter spiritensis

Class: Carbohydrate acid metabolism. Proteins placed by automatic annotation (unreviewed entries).

Sub-pathway: 2-hydroxy-3-oxosuccinate from L-tartrate
Step 1 of 1: tartrate dehydrogenase (EC 1.1.1.93); tartrate decarboxylase (EC 4.1.1.73); D-malate dehydrogenase (decarboxylating) (EC 1.1.1.83). Genes: EDC64_108129 (A0A4R3LTU6)
  (2R,3S)-tartrate + NAD(+) = 2-hydroxy-3-oxosuccinate + NADH + H(+) [RHEA:16457]
  (2R,3R)-tartrate + H(+) = (R)-glycerate + CO2 [RHEA:13317]
  tartrate + NAD(+) = 2-hydroxy-3-oxosuccinate + NADH + H(+) [RHEA:18853]
  (2R,3R)-tartrate + NAD(+) = 2-hydroxy-3-oxosuccinate + NADH + H(+) [RHEA:15209]
  (R)-malate + NAD(+) = pyruvate + CO2 + NADH [RHEA:18365]
Step 1 of 1: D-malate dehydrogenase (decarboxylating) (EC 1.1.1.83); tartrate dehydrogenase (EC 1.1.1.93); tartrate decarboxylase (EC 4.1.1.73). Genes: EDC64_10515 (A0A4R3LWK1)
  (R)-malate + NAD(+) = pyruvate + CO2 + NADH [RHEA:18365]
  (2R,3R)-tartrate + NAD(+) = 2-hydroxy-3-oxosuccinate + NADH + H(+) [RHEA:15209]
  (2R,3R)-tartrate + H(+) = (R)-glycerate + CO2 [RHEA:13317]
  tartrate + NAD(+) = 2-hydroxy-3-oxosuccinate + NADH + H(+) [RHEA:18853]
  (2R,3S)-tartrate + NAD(+) = 2-hydroxy-3-oxosuccinate + NADH + H(+) [RHEA:16457]
